# Exopolysaccharide biosynthesis - Phocoenobacter skyensis
KEGG pathway psky00543
Organism: Phocoenobacter skyensis (Prokaryotes > Bacteria > other Gammaproteobacteria > Phocoenobacter)
The steps and any description are KEGG's general ones. This genome's genes are matched to them by orthology.
Class: Metabolism > Glycan biosynthesis and metabolism

Genes
  A6B44_08645: serine O-acetyltransferase [K00640; EC 2.3.1.30]
